L-homocysteine biosynthesis in Rufibacter latericius

Class: Amino-acid biosynthesis. Proteins placed by automatic annotation (unreviewed entries).

Sub-pathway: L-homocysteine from S-adenosyl-L-homocysteine
Step 1 of 1: adenosylhomocysteinase (EC 3.13.2.1). Genes: ahcY (EFB08_15065, A0A3M9MLR4)
  S-adenosyl-L-homocysteine + H2O = L-homocysteine + adenosine [RHEA:21708]
